Fatty acid biosynthesis in Drosophila albomicans

Class: Lipid metabolism. Proteins placed by automatic annotation (unreviewed entries).

Member: 3-hydroxyacyl-[acyl-carrier-protein] dehydratase (EC 4.2.1.59); 3-oxoacyl-[acyl-carrier-protein] reductase (EC 1.1.1.100); beta-ketoacyl-[acyl-carrier-protein] synthase I (EC 2.3.1.41); enoyl-[acyl-carrier-protein] reductase (NADPH, Re-specific) (EC 1.3.1.39); enoyl-[acyl-carrier-protein] reductase (EC 1.3.1.104); [acyl-carrier-protein] S-acetyltransferase (EC 2.3.1.38); oleoyl-[acyl-carrier-protein] hydrolase (EC 3.1.2.14). Genes: LOC117564655 (A0A6P8WN82)
  a (3R)-hydroxyacyl-[ACP] = a (2E)-enoyl-[ACP] + H2O [RHEA:13097]
  (3R)-hydroxydecanoyl-[ACP] = (2E)-decenoyl-[ACP] + H2O [RHEA:41860]
  a (3R)-hydroxyacyl-[ACP] + NADP(+) = a 3-oxoacyl-[ACP] + NADPH + H(+) [RHEA:17397]
  a fatty acyl-[ACP] + malonyl-[ACP] + H(+) = a 3-oxoacyl-[ACP] + holo-[ACP] + CO2 [RHEA:22836]
  decanoyl-[ACP] + malonyl-[ACP] + H(+) = 3-oxododecanoyl-[ACP] + holo-[ACP] + CO2 [RHEA:41868]
  tetradecanoyl-[ACP] + malonyl-[ACP] + H(+) = 3-oxohexadecanoyl-[ACP] + holo-[ACP] + CO2 [RHEA:41900]
  octanoyl-[ACP] + malonyl-[ACP] + H(+) = 3-oxodecanoyl-[ACP] + holo-[ACP] + CO2 [RHEA:41852]
  hexanoyl-[ACP] + malonyl-[ACP] + H(+) = 3-oxooctanoyl-[ACP] + holo-[ACP] + CO2 [RHEA:41836]
  dodecanoyl-[ACP] + malonyl-[ACP] + H(+) = 3-oxotetradecanoyl-[ACP] + holo-[ACP] + CO2 [RHEA:41884]
  butanoyl-[ACP] + malonyl-[ACP] + H(+) = 3-oxohexanoyl-[ACP] + holo-[ACP] + CO2 [RHEA:41820]
  a 2,3-saturated acyl-[ACP] + NADP(+) = a (2E)-enoyl-[ACP] + NADPH + H(+) [RHEA:22564]
  (3R)-hydroxyhexadecanoyl-[ACP] = (2E)-hexadecenoyl-[ACP] + H2O [RHEA:41908]
  3-oxooctanoyl-[ACP] + NADPH + H(+) = (3R)-hydroxyoctanoyl-[ACP] + NADP(+) [RHEA:41840]
  (3R)-hydroxyhexanoyl-[ACP] = (2E)-hexenoyl-[ACP] + H2O [RHEA:41828]
  3-oxodecanoyl-[ACP] + NADPH + H(+) = (3R)-hydroxydecanoyl-[ACP] + NADP(+) [RHEA:41856]
  3-oxohexanoyl-[ACP] + NADPH + H(+) = (3R)-hydroxyhexanoyl-[ACP] + NADP(+) [RHEA:41824]
  hexadecanoyl-[ACP] + malonyl-[ACP] + H(+) = 3-oxooctadecanoyl-[ACP] + holo-[ACP] + CO2 [RHEA:41916]
  (3R)-hydroxytetradecanoyl-[ACP] = (2E)-tetradecenoyl-[ACP] + H2O [RHEA:41892]
  (3R)-hydroxybutanoyl-[ACP] = (2E)-butenoyl-[ACP] + H2O [RHEA:41808]
  3-oxobutanoyl-[ACP] + NADPH + H(+) = (3R)-hydroxybutanoyl-[ACP] + NADP(+) [RHEA:41804]
  (2E)-butenoyl-[ACP] + NADPH + H(+) = butanoyl-[ACP] + NADP(+) [RHEA:41812]
  (3R)-hydroxyoctanoyl-[ACP] = (2E)-octenoyl-[ACP] + H2O [RHEA:41844]
  (3R)-hydroxydodecanoyl-[ACP] = (2E)-dodecenoyl-[ACP] + H2O [RHEA:41876]
  3-oxohexadecanoyl-[ACP] + NADPH + H(+) = (3R)-hydroxyhexadecanoyl-[ACP] + NADP(+) [RHEA:41904]
  3-oxooctadecanoyl-[ACP] + NADPH + H(+) = (3R)-hydroxyoctadecanoyl-[ACP] + NADP(+) [RHEA:41920]
  holo-[ACP] + acetyl-CoA = acetyl-[ACP] + CoA [RHEA:41788]
  (2E)-tetradecenoyl-[ACP] + NADPH + H(+) = tetradecanoyl-[ACP] + NADP(+) [RHEA:41896]
  (2E)-hexenoyl-[ACP] + NADPH + H(+) = hexanoyl-[ACP] + NADP(+) [RHEA:41832]
  (2E)-hexadecenoyl-[ACP] + NADPH + H(+) = hexadecanoyl-[ACP] + NADP(+) [RHEA:41912]
  tetradecanoyl-[ACP] + H2O = tetradecanoate + holo-[ACP] + H(+) [RHEA:30123]
  (2E)-octadecenoyl-[ACP] + NADPH + H(+) = octadecanoyl-[ACP] + NADP(+) [RHEA:41928]
  3-oxododecanoyl-[ACP] + NADPH + H(+) = (3R)-hydroxydodecanoyl-[ACP] + NADP(+) [RHEA:41872]
  hexadecanoyl-[ACP] + H2O = hexadecanoate + holo-[ACP] + H(+) [RHEA:41932]
  acetyl-[ACP] + malonyl-[ACP] + H(+) = 3-oxobutanoyl-[ACP] + holo-[ACP] + CO2 [RHEA:41800]
  3-oxotetradecanoyl-[ACP] + NADPH + H(+) = (3R)-hydroxytetradecanoyl-[ACP] + NADP(+) [RHEA:41888]
  (2E)-decenoyl-[ACP] + NADPH + H(+) = decanoyl-[ACP] + NADP(+) [RHEA:41864]
  (2E)-dodecenoyl-[ACP] + NADPH + H(+) = dodecanoyl-[ACP] + NADP(+) [RHEA:41880]
  (2E)-octenoyl-[ACP] + NADPH + H(+) = octanoyl-[ACP] + NADP(+) [RHEA:41848]
  (3R)-hydroxyoctadecanoyl-[ACP] = (2E)-octadecenoyl-[ACP] + H2O [RHEA:41924]
Member: 3-hydroxyacyl-[acyl-carrier-protein] dehydratase (EC 4.2.1.59); 3-oxoacyl-[acyl-carrier-protein] reductase (EC 1.1.1.100); beta-ketoacyl-[acyl-carrier-protein] synthase I (EC 2.3.1.41); enoyl-[acyl-carrier-protein] reductase (NADPH, Re-specific) (EC 1.3.1.39); enoyl-[acyl-carrier-protein] reductase (EC 1.3.1.104); oleoyl-[acyl-carrier-protein] hydrolase (EC 3.1.2.14); [acyl-carrier-protein] S-acetyltransferase (EC 2.3.1.38). Genes: LOC117573745 (A0A6P8XA11)
  a (3R)-hydroxyacyl-[ACP] = a (2E)-enoyl-[ACP] + H2O [RHEA:13097]
  (3R)-hydroxydecanoyl-[ACP] = (2E)-decenoyl-[ACP] + H2O [RHEA:41860]
  a (3R)-hydroxyacyl-[ACP] + NADP(+) = a 3-oxoacyl-[ACP] + NADPH + H(+) [RHEA:17397]
  a fatty acyl-[ACP] + malonyl-[ACP] + H(+) = a 3-oxoacyl-[ACP] + holo-[ACP] + CO2 [RHEA:22836]
  dodecanoyl-[ACP] + malonyl-[ACP] + H(+) = 3-oxotetradecanoyl-[ACP] + holo-[ACP] + CO2 [RHEA:41884]
  octanoyl-[ACP] + malonyl-[ACP] + H(+) = 3-oxodecanoyl-[ACP] + holo-[ACP] + CO2 [RHEA:41852]
  hexanoyl-[ACP] + malonyl-[ACP] + H(+) = 3-oxooctanoyl-[ACP] + holo-[ACP] + CO2 [RHEA:41836]
  decanoyl-[ACP] + malonyl-[ACP] + H(+) = 3-oxododecanoyl-[ACP] + holo-[ACP] + CO2 [RHEA:41868]
  tetradecanoyl-[ACP] + malonyl-[ACP] + H(+) = 3-oxohexadecanoyl-[ACP] + holo-[ACP] + CO2 [RHEA:41900]
  butanoyl-[ACP] + malonyl-[ACP] + H(+) = 3-oxohexanoyl-[ACP] + holo-[ACP] + CO2 [RHEA:41820]
  a 2,3-saturated acyl-[ACP] + NADP(+) = a (2E)-enoyl-[ACP] + NADPH + H(+) [RHEA:22564]
  (3R)-hydroxyhexadecanoyl-[ACP] = (2E)-hexadecenoyl-[ACP] + H2O [RHEA:41908]
  3-oxooctanoyl-[ACP] + NADPH + H(+) = (3R)-hydroxyoctanoyl-[ACP] + NADP(+) [RHEA:41840]
  (3R)-hydroxybutanoyl-[ACP] = (2E)-butenoyl-[ACP] + H2O [RHEA:41808]
  (3R)-hydroxytetradecanoyl-[ACP] = (2E)-tetradecenoyl-[ACP] + H2O [RHEA:41892]
  3-oxobutanoyl-[ACP] + NADPH + H(+) = (3R)-hydroxybutanoyl-[ACP] + NADP(+) [RHEA:41804]
  3-oxohexadecanoyl-[ACP] + NADPH + H(+) = (3R)-hydroxyhexadecanoyl-[ACP] + NADP(+) [RHEA:41904]
  3-oxohexanoyl-[ACP] + NADPH + H(+) = (3R)-hydroxyhexanoyl-[ACP] + NADP(+) [RHEA:41824]
  hexadecanoyl-[ACP] + malonyl-[ACP] + H(+) = 3-oxooctadecanoyl-[ACP] + holo-[ACP] + CO2 [RHEA:41916]
  (3R)-hydroxyoctanoyl-[ACP] = (2E)-octenoyl-[ACP] + H2O [RHEA:41844]
  (2E)-butenoyl-[ACP] + NADPH + H(+) = butanoyl-[ACP] + NADP(+) [RHEA:41812]
  (3R)-hydroxyhexanoyl-[ACP] = (2E)-hexenoyl-[ACP] + H2O [RHEA:41828]
  3-oxodecanoyl-[ACP] + NADPH + H(+) = (3R)-hydroxydecanoyl-[ACP] + NADP(+) [RHEA:41856]
  (3R)-hydroxydodecanoyl-[ACP] = (2E)-dodecenoyl-[ACP] + H2O [RHEA:41876]
  3-oxododecanoyl-[ACP] + NADPH + H(+) = (3R)-hydroxydodecanoyl-[ACP] + NADP(+) [RHEA:41872]
  (2E)-hexenoyl-[ACP] + NADPH + H(+) = hexanoyl-[ACP] + NADP(+) [RHEA:41832]
  (2E)-hexadecenoyl-[ACP] + NADPH + H(+) = hexadecanoyl-[ACP] + NADP(+) [RHEA:41912]
  3-oxooctadecanoyl-[ACP] + NADPH + H(+) = (3R)-hydroxyoctadecanoyl-[ACP] + NADP(+) [RHEA:41920]
  hexadecanoyl-[ACP] + H2O = hexadecanoate + holo-[ACP] + H(+) [RHEA:41932]
  tetradecanoyl-[ACP] + H2O = tetradecanoate + holo-[ACP] + H(+) [RHEA:30123]
  holo-[ACP] + acetyl-CoA = acetyl-[ACP] + CoA [RHEA:41788]
  (2E)-octenoyl-[ACP] + NADPH + H(+) = octanoyl-[ACP] + NADP(+) [RHEA:41848]
  (3R)-hydroxyoctadecanoyl-[ACP] = (2E)-octadecenoyl-[ACP] + H2O [RHEA:41924]
  (2E)-octadecenoyl-[ACP] + NADPH + H(+) = octadecanoyl-[ACP] + NADP(+) [RHEA:41928]
  acetyl-[ACP] + malonyl-[ACP] + H(+) = 3-oxobutanoyl-[ACP] + holo-[ACP] + CO2 [RHEA:41800]
  3-oxotetradecanoyl-[ACP] + NADPH + H(+) = (3R)-hydroxytetradecanoyl-[ACP] + NADP(+) [RHEA:41888]
  (2E)-decenoyl-[ACP] + NADPH + H(+) = decanoyl-[ACP] + NADP(+) [RHEA:41864]
  (2E)-dodecenoyl-[ACP] + NADPH + H(+) = dodecanoyl-[ACP] + NADP(+) [RHEA:41880]
  (2E)-tetradecenoyl-[ACP] + NADPH + H(+) = tetradecanoyl-[ACP] + NADP(+) [RHEA:41896]
Member: 3-hydroxyacyl-[acyl-carrier-protein] dehydratase (EC 4.2.1.59); 3-oxoacyl-[acyl-carrier-protein] reductase (EC 1.1.1.100); beta-ketoacyl-[acyl-carrier-protein] synthase I (EC 2.3.1.41); enoyl-[acyl-carrier-protein] reductase (NADPH, Re-specific) (EC 1.3.1.39); enoyl-[acyl-carrier-protein] reductase (EC 1.3.1.104); [acyl-carrier-protein] S-acetyltransferase (EC 2.3.1.38); oleoyl-[acyl-carrier-protein] hydrolase (EC 3.1.2.14). Genes: LOC117564656 (A0A6P8W703)
  a (3R)-hydroxyacyl-[ACP] = a (2E)-enoyl-[ACP] + H2O [RHEA:13097]
  (3R)-hydroxydecanoyl-[ACP] = (2E)-decenoyl-[ACP] + H2O [RHEA:41860]
  a (3R)-hydroxyacyl-[ACP] + NADP(+) = a 3-oxoacyl-[ACP] + NADPH + H(+) [RHEA:17397]
  a fatty acyl-[ACP] + malonyl-[ACP] + H(+) = a 3-oxoacyl-[ACP] + holo-[ACP] + CO2 [RHEA:22836]
  tetradecanoyl-[ACP] + malonyl-[ACP] + H(+) = 3-oxohexadecanoyl-[ACP] + holo-[ACP] + CO2 [RHEA:41900]
  hexanoyl-[ACP] + malonyl-[ACP] + H(+) = 3-oxooctanoyl-[ACP] + holo-[ACP] + CO2 [RHEA:41836]
  dodecanoyl-[ACP] + malonyl-[ACP] + H(+) = 3-oxotetradecanoyl-[ACP] + holo-[ACP] + CO2 [RHEA:41884]
  decanoyl-[ACP] + malonyl-[ACP] + H(+) = 3-oxododecanoyl-[ACP] + holo-[ACP] + CO2 [RHEA:41868]
  octanoyl-[ACP] + malonyl-[ACP] + H(+) = 3-oxodecanoyl-[ACP] + holo-[ACP] + CO2 [RHEA:41852]
  butanoyl-[ACP] + malonyl-[ACP] + H(+) = 3-oxohexanoyl-[ACP] + holo-[ACP] + CO2 [RHEA:41820]
  a 2,3-saturated acyl-[ACP] + NADP(+) = a (2E)-enoyl-[ACP] + NADPH + H(+) [RHEA:22564]
  (3R)-hydroxyhexadecanoyl-[ACP] = (2E)-hexadecenoyl-[ACP] + H2O [RHEA:41908]
  (3R)-hydroxybutanoyl-[ACP] = (2E)-butenoyl-[ACP] + H2O [RHEA:41808]
  (2E)-butenoyl-[ACP] + NADPH + H(+) = butanoyl-[ACP] + NADP(+) [RHEA:41812]
  3-oxohexanoyl-[ACP] + NADPH + H(+) = (3R)-hydroxyhexanoyl-[ACP] + NADP(+) [RHEA:41824]
  hexadecanoyl-[ACP] + malonyl-[ACP] + H(+) = 3-oxooctadecanoyl-[ACP] + holo-[ACP] + CO2 [RHEA:41916]
  (3R)-hydroxyhexanoyl-[ACP] = (2E)-hexenoyl-[ACP] + H2O [RHEA:41828]
  3-oxodecanoyl-[ACP] + NADPH + H(+) = (3R)-hydroxydecanoyl-[ACP] + NADP(+) [RHEA:41856]
  (3R)-hydroxytetradecanoyl-[ACP] = (2E)-tetradecenoyl-[ACP] + H2O [RHEA:41892]
  3-oxooctanoyl-[ACP] + NADPH + H(+) = (3R)-hydroxyoctanoyl-[ACP] + NADP(+) [RHEA:41840]
  3-oxohexadecanoyl-[ACP] + NADPH + H(+) = (3R)-hydroxyhexadecanoyl-[ACP] + NADP(+) [RHEA:41904]
  (3R)-hydroxydodecanoyl-[ACP] = (2E)-dodecenoyl-[ACP] + H2O [RHEA:41876]
  3-oxobutanoyl-[ACP] + NADPH + H(+) = (3R)-hydroxybutanoyl-[ACP] + NADP(+) [RHEA:41804]
  (3R)-hydroxyoctanoyl-[ACP] = (2E)-octenoyl-[ACP] + H2O [RHEA:41844]
  holo-[ACP] + acetyl-CoA = acetyl-[ACP] + CoA [RHEA:41788]
  (2E)-hexenoyl-[ACP] + NADPH + H(+) = hexanoyl-[ACP] + NADP(+) [RHEA:41832]
  (2E)-hexadecenoyl-[ACP] + NADPH + H(+) = hexadecanoyl-[ACP] + NADP(+) [RHEA:41912]
  (2E)-octenoyl-[ACP] + NADPH + H(+) = octanoyl-[ACP] + NADP(+) [RHEA:41848]
  (3R)-hydroxyoctadecanoyl-[ACP] = (2E)-octadecenoyl-[ACP] + H2O [RHEA:41924]
  3-oxododecanoyl-[ACP] + NADPH + H(+) = (3R)-hydroxydodecanoyl-[ACP] + NADP(+) [RHEA:41872]
  hexadecanoyl-[ACP] + H2O = hexadecanoate + holo-[ACP] + H(+) [RHEA:41932]
  3-oxooctadecanoyl-[ACP] + NADPH + H(+) = (3R)-hydroxyoctadecanoyl-[ACP] + NADP(+) [RHEA:41920]
  (2E)-decenoyl-[ACP] + NADPH + H(+) = decanoyl-[ACP] + NADP(+) [RHEA:41864]
  (2E)-dodecenoyl-[ACP] + NADPH + H(+) = dodecanoyl-[ACP] + NADP(+) [RHEA:41880]
  acetyl-[ACP] + malonyl-[ACP] + H(+) = 3-oxobutanoyl-[ACP] + holo-[ACP] + CO2 [RHEA:41800]
  3-oxotetradecanoyl-[ACP] + NADPH + H(+) = (3R)-hydroxytetradecanoyl-[ACP] + NADP(+) [RHEA:41888]
  (2E)-octadecenoyl-[ACP] + NADPH + H(+) = octadecanoyl-[ACP] + NADP(+) [RHEA:41928]
  tetradecanoyl-[ACP] + H2O = tetradecanoate + holo-[ACP] + H(+) [RHEA:30123]
  (2E)-tetradecenoyl-[ACP] + NADPH + H(+) = tetradecanoyl-[ACP] + NADP(+) [RHEA:41896]
Member: very-long-chain (3R)-3-hydroxyacyl-CoA dehydratase (EC 4.2.1.134). Genes: LOC117564683 (A0A6P8W7N6), LOC117578394 (A0A6P8Y176)
  a very-long-chain (3R)-3-hydroxyacyl-CoA = a very-long-chain (2E)-enoyl-CoA + H2O [RHEA:45812]
Other members. Genes: LOC117567193 (A0A6P8WU35)
